Purine nucleoside salvage in Rufibacter hautae

Class: Purine metabolism. Proteins placed by automatic annotation (unreviewed entries).

Other members. Genes: FOA19_09355 (A0A5B6TBK1)
